Organism: Quercus lobata
Source: MapMan bin assignment (PLAZA 5.0)

Genes assigned to this bin (8):
- ECT8 (evolutionarily conserved C-terminal region 8)
- QL11p007092
- ECT6 (evolutionarily conserved C-terminal region 6)
- LOC115968594 (YTH domain-containing protein ECT1-like)
- ECT11 (evolutionarily conserved C-terminal region 11)
- ECT5 (evolutionarily conserved C-terminal region 5)
- LOC115978221 (YTH domain-containing protein ECT2-like)
- QL01p010560

MapMan bin: RNA processing > RNA modification > mRNA methylation > N6-methyladenosine methylation reading > methylation reader (ECT)
Identifier: 16.5.8.2.1
Parent bin: RNA processing > RNA modification > mRNA methylation > N6-methyladenosine methylation reading
